# RNA processing > pre-mRNA splicing > U2-type-intron-specific major spliceosome > U2 small nuclear ribonucleoprotein particle (snRNP) > U2AF pre-RNA splicing auxiliary factor heterodimer

Organism: Utricularia gibba
Source: MapMan bin assignment (PLAZA 5.0)

RNA processing > pre-mRNA splicing > U2-type-intron-specific major spliceosome > U2 small nuclear ribonucleoprotein particle (snRNP) > U2AF pre-RNA splicing auxiliary factor heterodimer > small subunit U2AF1/U2AF35 (5):
unitig_0.g1493 unitig_22.g6647 unitig_578.g16244 unitig_747.g21964 unitig_8.g3291

RNA processing > pre-mRNA splicing > U2-type-intron-specific major spliceosome > U2 small nuclear ribonucleoprotein particle (snRNP) > U2AF pre-RNA splicing auxiliary factor heterodimer > large subunit U2AF2/U2AF65 (2):
- unitig_37.g12507
- unitig_61.g26297

Identifier: 16.2.1.2.11
Parent bin: RNA processing > pre-mRNA splicing > U2-type-intron-specific major spliceosome > U2 small nuclear ribonucleoprotein particle (snRNP)
Child terms with annotated genes: RNA processing > pre-mRNA splicing > U2-type-intron-specific major spliceosome > U2 small nuclear ribonucleoprotein particle (snRNP) > U2AF pre-RNA splicing auxiliary factor heterodimer > small subunit U2AF1/U2AF35 (5); RNA processing > pre-mRNA splicing > U2-type-intron-specific major spliceosome > U2 small nuclear ribonucleoprotein particle (snRNP) > U2AF pre-RNA splicing auxiliary factor heterodimer > large subunit U2AF2/U2AF65 (2)
